# Vitamin B6 metabolism - Borrelia maritima
KEGG pathway bmat00750
Organism: Borrelia maritima (Prokaryotes > Bacteria > Spirochaetota > Borreliella)
Projected from a reference pathway through KEGG orthologs, so not all of it need apply to this organism.
Only part of this genome's gene assignments is listed here.
Class: Metabolism > Metabolism of cofactors and vitamins

## Reactions
* Pyridoxal => Pyridoxal phosphate. ATP + Pyridoxal <=> ADP + Pyridoxal phosphate (R00174, EC 2.7.1.35). Catalysed by pyridoxine kinase: DB723_03870.
* Pyridoxine => Pyridoxine phosphate. ATP + Pyridoxine <=> ADP + Pyridoxine phosphate (R01909, EC 2.7.1.35). Catalysed by pyridoxine kinase: DB723_03870.
* Pyridoxamine => Pyridoxamine phosphate. ATP + Pyridoxamine <=> ADP + Pyridoxamine phosphate (R02493, EC 2.7.1.35). Catalysed by pyridoxine kinase: DB723_03870.
